MapMan bin: Phytohormone action > ethylene > perception and signal transduction > EIN3 transcription factor activity
Species: Solanum tuberosum
Database: MapMan bin assignment (Mercator4 v7, UniTato)
Identifier: 10.5.2.4
Parent bin: Phytohormone action > ethylene > perception and signal transduction
Child terms with annotated genes: 10 > 5 > 2 > 4 > 1 (4); Phytohormone action > ethylene > perception and signal transduction > EIN3 transcription factor activity > substrate adaptor *(EBF) of SCF E3 ubiquitin ligase activity (8)

10 > 5 > 2 > 4 > 1 (4):
Soltu.DM.01G006210 Soltu.DM.01G035980 Soltu.DM.06G029100 Soltu.DM.06G029120

Phytohormone action > ethylene > perception and signal transduction > EIN3 transcription factor activity > substrate adaptor *(EBF) of SCF E3 ubiquitin ligase activity (8):
Soltu.DM.12G026660, Sotub11g017670, Soltu.DM.06G008610, Soltu.DM.06G008750, Soltu.DM.08G011440, Soltu.DM.11G013690, Soltu.DM.07G003690, Soltu.DM.06G011460
